Organism: Penicillium decumbens. Proteins placed by automatic annotation (unreviewed entries).

Sub-pathway: AMP from IMP
Step 1 of 2: adenylosuccinate synthase (EC 6.3.4.4). Genes: PENDEC_c001G02306 (A0A1V6PN42)
  IMP + L-aspartate + GTP = N(6)-(1,2-dicarboxyethyl)-AMP + GDP + phosphate + 2 H(+) [RHEA:15753]
Step 2 of 2: adenylosuccinate lyase (EC 4.3.2.2). Genes: PENDEC_c007G04208 (A0A1V6PEV8)
  N(6)-(1,2-dicarboxyethyl)-AMP = fumarate + AMP [RHEA:16853]
  (2S)-2-[5-amino-1-(5-phospho-beta-D-ribosyl)imidazole-4-carboxamido]succinate = 5-amino-1-(5-phospho-beta-D-ribosyl)imidazole-4-carboxamide + fumarate [RHEA:23920]

Pathway: AMP biosynthesis via de novo pathway (purine metabolism) in Penicillium decumbens.
